One subsystem of EMBL GEMs Mastigocladus laminosus UU774, a genome-scale metabolic model of Mastigocladus laminosus UU774: 3 reactions and 1 gene.
The model file names no subsystems; reactions are grouped by the subsystem or pathway that their identifiers have in BiGG, VMH, KEGG or MetaCyc, so a group may be only a fragment of its pathway.

- FMN + H+ + NADPH → NADP+ + Flavin mononucleotide reduced in the cytosol. FMN reductase  NADPH dependent, no gene assigned.
- 4 H+ [cytosol] + 0.5 O2 [cytosol] + Menaquinol 7 [cytosol] → H2O [cytosol] + 4 H+ [extracellular space] + Menaquinone 7 [cytosol]. Menauinol oxidase  72 protons, no gene assigned.
- H+ + NADH + Menaquinone 7 → NAD+ + Menaquinol 7 in the cytosol. NADH dehydrogenase  Menaquinone 7  no proton, encoded by WP_017313126.1.

Subsystem: Membrane bioenergetics